Cell cycle organisation > organelle division > plastid division > peptidoglycan system > GlcNAc:UDP-N-acetylmuramic acid pentapeptide-PP-undecaprenol formation > enzyme MurG
Allium sativum, MapMan bin assignment (PLAZA 5.0)

Identifier: 13.6.1.8.3.2
Parent bin: Cell cycle organisation > organelle division > plastid division > peptidoglycan system > GlcNAc:UDP-N-acetylmuramic acid pentapeptide-PP-undecaprenol formation

Genes assigned to this bin (1):
- Asa8G05513
